S-adenosyl-L-methionine biosynthesis in Aliidiomarina sanyensis

Class: Amino-acid biosynthesis. Proteins placed by automatic annotation (unreviewed entries).

Sub-pathway: S-adenosyl-L-methionine from L-methionine
Step 1 of 1: methionine adenosyltransferase (EC 2.5.1.6). Genes: metK (CWE11_09490, A0A432WCI0)
  L-methionine + ATP + H2O = S-adenosyl-L-methionine + phosphate + diphosphate [RHEA:21080]
